Pathway: Bacterial chemotaxis - Kushneria phosphatilytica
KEGG pathway kuy02030
Organism: Kushneria phosphatilytica (Prokaryotes > Bacteria > other Gammaproteobacteria > Kushneria)
Derived from the reference map by orthology, which does not show that the pathway is active here.
Class: Cellular Processes > Cell motility

Chemotaxis is the process by which cells sense chemical gradients in their environment and then move towards more favorable conditions. In chemotaxis, events at the receptors control autophosphorylation of the CheA histidine kinase, and the phosphohistidine is the substrate for the response regulator CheY, which catalyzes the transfer of the phosphoryl group to a conserved aspartate. The resulting CheY-P can interact with the switch mechanism in the motor. This interaction causes a change in behavior, such as in direction or speed of rotation of flagella.

## Interactions and regulation (reference wiring, genes placed by orthology)
cheA activates cheY and FY550_08800 [cheB] by phosphorylation.
FY550_08800 [cheB] activates and inhibits FY550_00405 [mcp] group (FY550_00405 [mcp], FY550_00410 [mcp], FY550_01925 [mcp], FY550_03760 [mcp], FY550_03765 [mcp], FY550_04100 [mcp], FY550_04635 [mcp], FY550_11015 [mcp], FY550_07800 [tsr], FY550_11725 [tsr], FY550_16225 [tsr]) and FY550_08815 [aer] by demethylation.
FY550_08815 [aer] activates the complex of cheW/FY550_04095 [cheW] + cheA.
FY550_00405 [mcp] group activates the complex of cheW/FY550_04095 [cheW] + cheA.
cheY acts indirectly on the complex of fliN + fliM + fliG.
The complex of fliN + fliM + fliG acts indirectly on the complex of motA/FY550_16540 [motA] + motB/FY550_16535 [motB].
FY550_08805 [cheD] activates FY550_00405 [mcp] group and FY550_08815 [aer].
FY550_08810 [cheR] activates and inhibits FY550_00405 [mcp] group and FY550_08815 [aer] by methylation.
cheZ inhibits cheY by dephosphorylation.
fliN inhibits cheY by dephosphorylation.
D-Ribose activates FY550_01165 [rbsB]/FY550_01375 [rbsB]/FY550_15980 [rbsB].
Dipeptide activates FY550_09690 [dppA].
Serine activates FY550_07800 [tsr]/FY550_11725 [tsr]/FY550_16225 [tsr].
FY550_07800 [tsr]/FY550_11725 [tsr]/FY550_16225 [tsr] activates the complex of cheW/FY550_04095 [cheW] + cheA.

## Genes
FY550_00405: HAMP domain-containing protein [K03406]
FY550_00410: HAMP domain-containing protein [K03406]
FY550_01925: HAMP domain-containing protein [K03406]
FY550_03760: hypothetical protein [K03406]
FY550_03765: hypothetical protein [K03406]
FY550_04100: PAS domain S-box protein [K03406]
FY550_04635: hypothetical protein [K03406]
FY550_11015: HAMP domain-containing protein [K03406]
FY550_07800: HAMP domain-containing protein [K05874]
FY550_11725: HAMP domain-containing protein [K05874]
FY550_16225: HAMP domain-containing protein [K05874]
FY550_08815: PAS domain-containing protein [K03776]
FY550_01165: sugar ABC transporter substrate-binding protein [K10439]
FY550_01375: substrate-binding domain-containing protein [K10439]
FY550_15980: ABC transporter substrate-binding protein [K10439]
FY550_09690: ABC transporter substrate-binding protein [K12368]
cheA (FY550_08825): chemotaxis protein CheA [K03407; EC 2.7.13.3]
FY550_04095: hypothetical protein [K03408]
cheW (FY550_08820): chemotaxis protein CheW [K03408]
cheY (FY550_08795): chemotaxis protein CheY [K03413]
cheZ (FY550_08790): protein phosphatase CheZ [K03414]
FY550_08800: chemotaxis response regulator protein-glutamate methylesterase [K03412; EC 3.1.1.61, 3.5.1.44]
FY550_08805: chemoreceptor glutamine deamidase CheD [K03411; EC 3.5.1.44]
FY550_08810: chemotaxis protein CheR [K00575; EC 2.1.1.80]
fliG (FY550_08645): flagellar motor switch protein FliG [K02410]
fliM (FY550_08675): flagellar motor switch protein FliM [K02416]
fliN (FY550_08680): flagellar motor switch protein FliN [K02417]
motA (FY550_08835): flagellar motor stator protein MotA [K02556]
FY550_16540: chemotaxis protein MotA [K02556]
motB (FY550_08830): flagellar motor protein MotB [K02557]
FY550_16535: OmpA family protein [K02557]
